Malonyl-CoA biosynthesis in Cytobacillus horneckiae

Class: Lipid metabolism. Proteins placed by automatic annotation (unreviewed entries).

Sub-pathway: malonyl-CoA from acetyl-CoA
Step 1 of 1: biotin carboxylase (EC 6.3.4.14). Genes: accC (CWS20_25105, A0A2N0Z9P2)
  N(6)-biotinyl-L-lysyl-[protein] + hydrogencarbonate + ATP = N(6)-carboxybiotinyl-L-lysyl-[protein] + ADP + phosphate + H(+) [RHEA:13501]
Step 1 of 1: acetyl-CoA carboxytransferase (EC 2.1.3.15). Genes: accA (CWS20_02020, A0A2N0ZMF9), accD (CWS20_02015, A0A2N0ZMH6)
  N(6)-carboxybiotinyl-L-lysyl-[protein] + acetyl-CoA = N(6)-biotinyl-L-lysyl-[protein] + malonyl-CoA [RHEA:54728]
